One subsystem of AGORA2 Pseudomonas psychrophila RGCB 166, a genome-scale metabolic model of Pseudomonas psychrophila RGCB 166, version 2.01: 3 reactions and 3 genes.
Reactions are grouped by the subsystem they have in other AGORA2 strains.

- NADH + 2 Nitric oxide + 2 O2 → H+ + NAD+ + 2 Nitrate in the cytoplasm. nitric oxide dioxygenase (EC 1.14.12.17), encoded by TU76_RS00560 or TU76_RS04325.
- NADPH + 2 Nitric oxide + 2 O2 → H+ + NADP+ + 2 Nitrate in the cytoplasm. nitric oxide dioxygenase (EC 1.14.12.17), encoded by TU76_RS00560 or TU76_RS04325.
- H2O + 2 H+ + (-)-Ureidoglycolate → CO2 + glyoxylate + 2 Ammonium in the cytoplasm. Ureidoglycolate hydrolase (EC 3.5.3.19), encoded by TU76_RS09990.

Genes: TU76_RS00560, TU76_RS04325, TU76_RS09990

Subsystem: Nitrogen metabolism